Organism: Desulfosporosinus acididurans. Proteins placed by automatic annotation (unreviewed entries).

Member: phenylacetate--CoA ligase (EC 6.2.1.30). Genes: paaK_3 (DEAC_c32810, A0A0J1FMS2), paaK_2 (DEAC_c26250, A0A0J1FR87)
  2-phenylacetate + ATP + CoA = phenylacetyl-CoA + AMP + diphosphate [RHEA:20956]

Pathway: phenylacetate degradation (aromatic compound metabolism) in Desulfosporosinus acididurans.
